One subsystem of Path2Models BMID000000142276, a genome-scale metabolic model of Dictyostelium purpureum: 15 reactions and 15 genes.
The model assigns no subsystems; reactions are grouped by the KEGG pathway of their KEGG reaction, so a group may be only a fragment of its pathway. Arrows are two-way because the pipeline did not curate directions.

1. D-fructose-1,6-bisphosphate D-glyceraldehyde-3-phosphate-lyase (glycerone-phosphate-forming), EC 4.1.2.13
   D-fructofuranose 1,6-bisphosphate(4-) <-> D-glyceraldehyde 3-phosphate + glycerone phosphate  (intracellular)
   Genes: DICPUDRAFT_49487

2. D-glyceraldehyde-3-phosphate aldose-ketose-isomerase, EC 5.3.1.1
   glycerone phosphate <-> D-glyceraldehyde 3-phosphate  (intracellular)
   Genes: DICPUDRAFT_44767

3. D-Fructose 1-phosphate D-glyceraldehyde-3-phosphate-lyase, EC 4.1.2.13
   D-glyceraldehyde + glycerone phosphate <-> D-fructofuranose 1-phosphate(2-)  (intracellular)
   Genes: DICPUDRAFT_49487

4. ATP:D-fructose-6-phosphate 1-phosphotransferase, EC 2.7.1.11
   H(+) + D-fructofuranose 1,6-bisphosphate(4-) + ADP <-> ATP + beta-D-fructofuranose 6-phosphate(2-)  (intracellular)
   Genes: DICPUDRAFT_55132 or DICPUDRAFT_45946

5. D-Fructose-1,6-bisphosphate 1-phosphohydrolase, EC 3.1.3.11
   H2O + D-fructofuranose 1,6-bisphosphate(4-) <-> beta-D-fructofuranose 6-phosphate(2-) + phosphate  (intracellular)
   Genes: DICPUDRAFT_45946 or DICPUDRAFT_55132

6. ATP:D-fructose 6-phosphotransferase, EC 2.7.1.1, 2.7.1.4
   H(+) + ADP + beta-D-fructofuranose 6-phosphate(2-) <-> beta-D-fructofuranose + ATP  (intracellular)
   Genes: DICPUDRAFT_96285

7. beta-D-fructose-2,6-bisphosphate 2-phosphohydrolase, EC 3.1.3.25, 3.1.3.46
   H2O + beta-D-fructofuranose 2,6-bisphosphate(4-) <-> beta-D-fructofuranose 6-phosphate(2-) + phosphate  (intracellular)
   Genes: DICPUDRAFT_150811

8. D-mannose-6-phosphate aldose-ketose-isomerase, EC 5.3.1.8
   beta-D-fructofuranose 6-phosphate(2-) <-> D-mannopyranose 6-phosphate(2-)  (intracellular)
   Genes: DICPUDRAFT_26332

9. D-mannose 6-phosphate 1,6-phosphomutase, EC 5.4.2.8
   alpha-D-mannose 1-phosphate(2-) <-> D-mannopyranose 6-phosphate(2-)  (intracellular)
   Genes: DICPUDRAFT_150876 or DICPUDRAFT_96520

10. GTP:beta-L-fucose-1-phosphate guanylyltransferase, EC 2.7.7.30
   H(+) + beta-L-fucose 1-phosphate(2-) + GTP <-> diphosphate(3-) + GDP-beta-L-fucose(2-)  (intracellular)
   Genes: DICPUDRAFT_82454

11. GDP-L-fucose:NADP+ 4-oxidoreductase (3,5-epimerizing), EC 1.1.1.271
   H(+) + GDP-4-dehydro-6-deoxy-alpha-D-mannose(2-) + NADPH <-> GDP-beta-L-fucose(2-) + NADP(+)  (intracellular)
   Genes: DICPUDRAFT_96732

12. GTP:alpha-D-mannose-1-phosphate guanylyltransferase, EC 2.7.7.13
   H(+) + GTP + alpha-D-mannose 1-phosphate(2-) <-> diphosphate(3-) + GDP-alpha-D-mannose  (intracellular)
   Genes: DICPUDRAFT_159905 or DICPUDRAFT_54721

13. GDP-mannose 4,6-hydro-lyase (GDP-4-dehydro-6-deoxy-D-mannose-forming), EC 4.2.1.47
   H2O + GDP-4-dehydro-6-deoxy-alpha-D-mannose(2-) <-> GDP-alpha-D-mannose  (intracellular)
   Genes: DICPUDRAFT_44882

14. GDP:D-mannose-1-phosphate guanylyltransferase, EC 2.7.7.22
   H(+) + GDP-alpha-D-mannose + phosphate <-> H(+) + GDP(2-) + alpha-D-mannose 1-phosphate(2-)  (intracellular)
   Genes: DICPUDRAFT_159905 or DICPUDRAFT_54721

15. ATP:6-deoxy-L-galactose 1-phosphotransferase, EC 2.7.1.52
   H(+) + beta-L-fucose 1-phosphate(2-) + ADP <-> ATP + L-fucose  (intracellular)
   Genes: DICPUDRAFT_49164

Subsystem: Fructose and mannose metabolism